Organism: Sulfitobacter delicatus. Proteins placed by automatic annotation (unreviewed entries).

Other members. Genes: SAMN04489759_101121 (A0A1G7HIN4)

Pathway: L-phenylalanine degradation (amino-acid degradation) in Sulfitobacter delicatus.
